One subsystem of AGORA2 Bittarella massiliensis GD6, a genome-scale metabolic model of Bittarella massiliensis GD6, version 2.01: 8 reactions and 7 genes.

1. 5-deoxyadenosine nuclosidase
   5-Deoxyadenosine + H2O → 5-deoxyribose + Adenine  (cytosol)

2. L-Erythro-4-Hydroxyglutamate:2-Oxoglutarate Aminotransferase, EC 2.6.1.1
   2-Oxoglutarate + erythro-4-hydroxy-L-glutamate(1-) → 4-hydroxy-2-oxoglutarate(2-) + L-glutamate  (cytosol)
   Genes: BN3266_RS08770 or BN3266_RS02765
   MetaNetX MNXR33771

3. glutamate 5-kinase, EC 2.7.2.11
   ATP + L-glutamate → ADP + L-Glutamate 5-phosphate  (cytosol)
   Genes: BN3266_RS02175
   MetaNetX MNXR32778

4. Glutamate-5-semialdehyde dehydrogenase, reversible, EC 1.2.1.41
   L-Glutamate 5-phosphate + H+ + NADPH ⇌ L-Glutamate 5-semialdehyde + NADP+ + phosphate  (cytosol)
   Genes: BN3266_RS02180
   MetaNetX MNXR2454

5. methylthioadenosine nucleosidase, EC 3.2.2.16
   5-Methylthioadenosine + H2O → 5-Methylthio-D-ribose + Adenine  (cytosol)
   Genes: BN3266_RS06375 and BN3266_RS06375
   MetaNetX MNXR3638

6. ornithine cyclodeaminase, EC 4.3.1.12
   Ornithine → Ammonium + L-proline  (cytosol)
   Genes: BN3266_RS01630
   MetaNetX MNXR83536

7. L-ProlineNADP+ 5-oxidoreductase, EC 1.5.1.2
   NADP+ + L-proline ⇌ 1-Pyrroline-5-carboxylate + 2 H+ + NADPH  (cytosol)
   Genes: BN3266_RS11480
   MetaNetX MNXR7299

8. L-ProlineNAD+ 5-Oxidoreductase, EC 1.5.1.2, 1.5.99.8
   NAD+ + L-proline → 1-Pyrroline-5-carboxylate + 2 H+ + NADH  (cytosol)
   Genes: BN3266_RS11480
   Rhea 14108; KEGG R01248; MetaNetX MNXR102303

Subsystem: Arginine and proline metabolism